Glutamine biosynthesis in Roseobacter litoralis Och 149

Genome GCF_000154785.2 (Alphaproteobacteria); 6 of 6 orthologous groups present.

- GdhA, Glutamate dehydrogenase (COG0334; EC 1.4.1.2;EC 1.4.1.4): RLO149_RS00560 (WP_013960091.1, 448 aa), RLO149_RS14250 (WP_245538181.1, 461 aa)
- GlnA, Glutamine synthetase (COG0174; EC 6.3.1.2): RLO149_RS02865 (WP_013960551.1, 442 aa), RLO149_RS04765 (WP_013960939.1, 452 aa), RLO149_RS04775 (WP_013960941.1, 444 aa), RLO149_RS06315 (WP_013961247.1, 454 aa), RLO149_RS09650 (WP_013961897.1, 467 aa), RLO149_RS15605 (WP_013963071.1, 435 aa)
- GltB1, Glutamate synthase domain 1 (COG0067; EC 1.4.1.13): RLO149_RS02880 (WP_013960554.1, 309 aa), RLO149_RS19150 (WP_013963732.1, 1509 aa)
- GltB2, Glutamate synthase domain 2 (COG0069; EC 1.4.1.13): RLO149_RS02870 (WP_013960552.1, 447 aa), RLO149_RS19150 (WP_013963732.1, 1509 aa), RLO149_RS21835 (WP_013984595.1, 541 aa)
- GltB3, Glutamate synthase domain 3 (COG0070; EC 1.4.1.13): RLO149_RS02875 (WP_013960553.1, 225 aa), RLO149_RS19150 (WP_013963732.1, 1509 aa)
- GltD, NADPH-dependent glutamate synthase small chain (COG0493; EC 1.4.1.13): RLO149_RS00815 (WP_013960146.1, 675 aa), RLO149_RS11320 (WP_013962228.1, 444 aa), RLO149_RS19165 (WP_013963735.1, 477 aa)
